Pathway: procainamide pharmacodynamics pathway
Species: Chinchilla lanigera
Database: Rat Genome Database Pathway Ontology annotations
Description: The pathway of procainamide-target interaction and of the biochemical or physiological responses to drug. The drug is a class Ia antiarrhythmic drug that can also elicit serious cytotoxic effects.  Genetic variations can cause differences in the response of the organism to the drug.
Identifier: PW:0001860
Parent terms: is a procainamide drug pathway
Evidence codes: ISO sequence orthology

Genes annotated directly: ISO from SMPDB (57):
Tpm2, Kcnq1, Abcc9, Fxyd2, Kcna5, Tnnt1, Kcne2, Tnnt3, Kcnj4, Cacna2d2, Prkar1a, Tnnt2, Atp1b2, Sntb2, Snta1, Kcnj11, Kcnk1, Adrb1, Ryr2, Pln, Kcnip2, Tpm1, Chrm2, Kcnj3, Kcnj8,
Plcb1, Atp1a1, Dlg1, Tnni1, Tnnc1, Abcc8, Atp1b3, Kcne1, Mylk, Kcnj2, Atp1a2, Kcnj5, Kcnh2, Hcn4, Calm1, Atp2a2, Tnnc2, Atp1a3, Cacna1g, Tnni2, Atp1b4, Atp1b1, Slc8a1, Cacna1c, Kcnd3,
Cacna1h, Scn5a, Prkaca, Sntb1, Agtr1, Tnni3, Cacnb1
